Organism: Marininema mesophilum. Proteins placed by automatic annotation (unreviewed entries).

Sub-pathway: glycine from L-threonine
Step 1 of 2: L-threonine 3-dehydrogenase (EC 1.1.1.103). Genes: tdh (SAMN05444487_11127, A0A1H2ZDU8)
  L-threonine + NAD(+) = (2S)-2-amino-3-oxobutanoate + NADH + H(+) [RHEA:13161]

Pathway: L-threonine degradation via oxydo-reductase pathway (amino-acid degradation) in Marininema mesophilum.
